Organism: Alkaliphilus oremlandii OhILAs. Proteins placed by automatic annotation (unreviewed entries).

Member: phosphatidylglycerol--prolipoprotein diacylglyceryl transferase (EC 2.5.1.145). Genes: lgt (Clos_1057, A8MGR0), lgt (Clos_1368, A8MH25)
  L-cysteinyl-[prolipoprotein] + a 1,2-diacyl-sn-glycero-3-phospho-(1'-sn-glycerol) = an S-1,2-diacyl-sn-glyceryl-L-cysteinyl-[prolipoprotein] + sn-glycerol 1-phosphate + H(+) [RHEA:56712]

Pathway: lipoprotein biosynthesis (diacylglyceryl transfer) (protein modification) in Alkaliphilus oremlandii OhILAs.
